Pentose phosphate pathway in Falsochrobactrum ovis

Class: Carbohydrate degradation. Proteins placed by automatic annotation (unreviewed entries).

Sub-pathway: D-ribose 5-phosphate from D-ribulose 5-phosphate (non-oxidative stage)
Step 1 of 1: ribose-5-phosphate isomerase (EC 5.3.1.6). Genes: rpiA (C7374_10874, A0A364JU94), rpiA (C7374_10962, A0A364JUH1)
  aldehydo-D-ribose 5-phosphate = D-ribulose 5-phosphate [RHEA:14657]

Sub-pathway: D-glyceraldehyde 3-phosphate and beta-D-fructose 6-phosphate from D-ribose 5-phosphate and D-xylulose 5-phosphate (non-oxidative stage)
Step 2 of 3: transaldolase (EC 2.2.1.2). Genes: tal (C7374_104127, A0A364JVZ2)
  D-sedoheptulose 7-phosphate + D-glyceraldehyde 3-phosphate = D-erythrose 4-phosphate + beta-D-fructose 6-phosphate [RHEA:17053]

Sub-pathway: D-ribulose 5-phosphate from D-glucose 6-phosphate (oxidative stage)
Step 1 of 3: glucose-6-phosphate dehydrogenase (NADP(+)) (EC 1.1.1.49); glucose-6-phosphate dehydrogenase [NAD(P)(+)] (EC 1.1.1.363). Genes: zwf (C7374_1253, A0A364JRS4)
  D-glucose 6-phosphate + NADP(+) = 6-phospho-D-glucono-1,5-lactone + NADPH + H(+) [RHEA:15841]
Step 2 of 3: 6-phosphogluconolactonase (EC 3.1.1.31). Genes: pgl (C7374_1252, A0A364JRW5)
  6-phospho-D-glucono-1,5-lactone + H2O = 6-phospho-D-gluconate + H(+) [RHEA:12556]
Step 3 of 3: phosphogluconate dehydrogenase (NADP(+)-dependent, decarboxylating) (EC 1.1.1.44). Genes: C7374_11510 (A0A364JSL6)
  6-phospho-D-gluconate + NADP(+) = D-ribulose 5-phosphate + CO2 + NADPH [RHEA:10116]
